Path2Models BMID000000140652: Limonene and pinene degradation
Organism: Dickeya zeae (strain Ech1591)
3 reactions and 3 genes.
The model assigns no subsystems; reactions are grouped by the KEGG pathway of their KEGG reaction, so a group may be only a fragment of its pathway. Arrows are two-way because the pipeline did not curate directions.

reaction | equation | compartment | EC | gene rule | PMID
MNXR4971_i: trans-2-Methyl-5-isopropylhexa-2,5-dienoyl-CoA hydro-lyase | 3-Hydroxy-2,6-dimethyl-5-methylene-heptanoyl-CoA <=> trans-2-Methyl-5-isopropylhexa-2,5-dienoyl-CoA + H2O | intracellular | 4.2.1.17 | fadJ or fadB | -
MNXR1023_i: cis-2-Methyl-5-isopropylhexa-2,5-dienoyl-CoA hydro-lyase | 3-Hydroxy-2,6-dimethyl-5-methylene-heptanoyl-CoA <=> cis-2-Methyl-5-isopropylhexa-2,5-dienoyl-CoA + H2O | intracellular | 4.2.1.17 | fadJ or fadB | -
MNXR60115_i: 2,6-Dimethyl-5-methylene-3-oxo-heptanoyl-CoA C-acetyltransferase | CoA + 2,6-Dimethyl-5-methylene-3-oxo-heptanoyl-CoA <=> propionyl-CoA(4-) + 3-Isopropylbut-3-enoyl-CoA | intracellular | 2.3.1.- | DD1591_RS17750 | -